Organism: Afipia carboxidovorans OM5. Proteins placed by automatic annotation (unreviewed entries).

Member: 3-deoxy-8-phosphooctulonate synthase (EC 2.5.1.55). Genes: kdsA (OCA5_c17380, B6JFY6)
  D-arabinose 5-phosphate + phosphoenolpyruvate + H2O = 3-deoxy-alpha-D-manno-2-octulosonate-8-phosphate + phosphate [RHEA:14053]

Pathway: lipopolysaccharide biosynthesis (bacterial outer membrane biogenesis) in Afipia carboxidovorans OM5.
